Pyrimidine metabolism - Ostrinia furnacalis (Asian corn borer)
KEGG pathway ofu00240
Organism: Ostrinia furnacalis (Asian corn borer) (Eukaryotes > Animals > Insects > Lepidoptera)
Derived from the reference map by orthology, which does not show that the pathway is active here.
Class: Metabolism > Nucleotide metabolism

## Pyrimidine degradation, uracil => beta-alanine, thymine => 3-aminoisobutanoate (module M00046, complete in this genome)
(1) Uracil <=> 5,6-Dihydrouracil. 5,6-Dihydrouracil + NADP+ <=> Uracil + NADPH + H+ (R00978, EC 1.3.1.2). Catalysed by dihydropyrimidine dehydrogenase (NADP+): su(r) (114365800).
(2) 5,6-Dihydrouracil <=> 3-Ureidopropionate. 5,6-Dihydrouracil + H2O <=> 3-Ureidopropionate (R02269, EC 3.5.2.2). Catalysed by dihydropyrimidinase: 114365276.
(3) 3-Ureidopropionate => beta-Alanine. 3-Ureidopropionate + H2O <=> beta-Alanine + CO2 + Ammonia (R00905, EC 3.5.1.6). Catalysed by beta-ureidopropionase: 114357848.
(4) New starting compound: Thymine <=> (R)-5,6-Dihydrothymine. (R)-5,6-Dihydrothymine + NADP+ <=> Thymine + NADPH + H+ (R01415, EC 1.3.1.2). Catalysed by dihydropyrimidine dehydrogenase (NADP+): su(r).
(5) (R)-5,6-Dihydrothymine <=> (R)-3-Ureidoisobutyrate. (R)-5,6-Dihydrothymine + H2O <=> (R)-3-Ureidoisobutyrate (R03055, EC 3.5.2.2). Catalysed by dihydropyrimidinase: 114365276.
(6) (R)-3-Ureidoisobutyrate => (R)-3-Amino-2-methylpropanoate. (R)-3-Ureidoisobutyrate + H2O <=> (R)-3-Amino-2-methylpropanoate + CO2 + Ammonia (R04666, EC 3.5.1.6). Catalysed by beta-ureidopropionase: 114357848.

## Pyrimidine deoxyribonucleotide biosynthesis, UDP => dTTP (module M00938, complete in this genome)
(1) UDP => dUDP. dUDP + Thioredoxin disulfide + H2O <=> Thioredoxin + UDP (R02018, EC 1.17.4.1). Catalysed by ribonucleoside-diphosphate reductase subunit M1: RnrL (114349888), 114357256; ribonucleoside-diphosphate reductase subunit M2: RnrS (114353245).
(2) dUDP <=> dUTP. ATP + dUDP <=> ADP + dUTP (R02331, EC 2.7.4.6). Catalysed by nucleoside-diphosphate kinase: awd (114359127), nmdyn-D7 (114365759), 114365775, 114365858.
(3) dUTP => dUMP. dUTP + H2O <=> dUMP + Diphosphate (R02100, EC 3.6.1.23). Catalysed by dUTP diphosphatase: dUTPase (114351305).
(4) dUMP => dTMP. dUMP + 5,10-Methylenetetrahydrofolate <=> Dihydrofolate + dTMP (R02101, EC 2.1.1.45). Catalysed by thymidylate synthase: Tyms (114355291).
(5) dTMP => dTDP. ATP + dTMP <=> ADP + dTDP (R02094, EC 2.7.4.9). Catalysed by dTMP kinase: 114360670.
(6) dTDP <=> dTTP. ATP + dTDP <=> ADP + dTTP (R02093, EC 2.7.4.6). Catalysed by nucleoside-diphosphate kinase: awd, nmdyn-D7, 114365775, 114365858.

## Pyrimidine ribonucleotide biosynthesis, UMP => UDP/UTP,CDP/CTP (module M00052, complete in this genome)
(1) UMP <=> UDP. ATP + UMP <=> ADP + UDP (R00158, EC 2.7.4.14). Catalysed by UMP-CMP kinase: Dak1 (114364778).
(2) UDP <=> UTP. ATP + UDP <=> ADP + UTP (R00156, EC 2.7.4.6). Catalysed by nucleoside-diphosphate kinase: awd, nmdyn-D7, 114365775, 114365858.
(3) UTP => CTP. ATP + UTP + Ammonia <=> ADP + Orthophosphate + CTP (R00571, EC 6.3.4.2). Catalysed by CTP synthase: Ctps (114362504). Alternatively: ATP + UTP + L-Glutamine + H2O <=> ADP + Orthophosphate + CTP + L-Glutamate (R00573, EC 6.3.4.2). Catalysed by CTP synthase: Ctps.
(4) CTP <=> CDP. ATP + CDP <=> ADP + CTP (R00570, EC 2.7.4.6). Catalysed by nucleoside-diphosphate kinase: awd, nmdyn-D7, 114365775, 114365858.

## Deoxyribonucleotide biosynthesis, ADP/GDP/CDP/UDP => dATP/dGTP/dCTP/dUTP (module M00053, complete in this genome)
(1) ADP => dADP. dADP + Thioredoxin disulfide + H2O <=> Thioredoxin + ADP (R02017, EC 1.17.4.1). Catalysed by ribonucleoside-diphosphate reductase subunit M1: RnrL, 114357256; ribonucleoside-diphosphate reductase subunit M2: RnrS.
(2) dADP => dATP. ATP + dADP <=> ADP + dATP (R01137, EC 2.7.4.6). Catalysed by nucleoside-diphosphate kinase: awd, nmdyn-D7, 114365775, 114365858.
(3) New starting compound: GDP => dGDP. dGDP + Thioredoxin disulfide + H2O <=> GDP + Thioredoxin (R02019, EC 1.17.4.1). Catalysed by ribonucleoside-diphosphate reductase subunit M1: RnrL, 114357256; ribonucleoside-diphosphate reductase subunit M2: RnrS.
(4) dGDP => dGTP. ATP + dGDP <=> ADP + dGTP (R01857, EC 2.7.4.6). Catalysed by nucleoside-diphosphate kinase: awd, nmdyn-D7, 114365775, 114365858.
(5) New starting compound: CDP => dCDP. dCDP + Thioredoxin disulfide + H2O <=> Thioredoxin + CDP (R02024, EC 1.17.4.1). Catalysed by ribonucleoside-diphosphate reductase subunit M1: RnrL, 114357256; ribonucleoside-diphosphate reductase subunit M2: RnrS.
(6) dCDP <=> dCTP. ATP + dCDP <=> ADP + dCTP (R02326, EC 2.7.4.6). Catalysed by nucleoside-diphosphate kinase: awd, nmdyn-D7, 114365775, 114365858.
(7) New starting compound: UDP => dUDP. Reaction R02018 (RnrL, 114357256, RnrS), as in step 1 of module M00938.
(8) dUDP <=> dUTP. Reaction R02331 (awd, nmdyn-D7, 114365775, 114365858), as in step 2 of module M00938.

## De novo pyrimidine biosynthesis, glutamine (+ PRPP) => UMP (module M00051, partly present)
(1) L-Glutamine => Carbamoyl phosphate. 2 ATP + L-Glutamine + HCO3- + H2O <=> 2 ADP + Orthophosphate + L-Glutamate + Carbamoyl phosphate (R00575, EC 6.3.5.5). Catalysed by carbamoyl-phosphate synthase / aspartate carbamoyltransferase / dihydroorotase: rudimentary (114353970).
(2) Carbamoyl phosphate => N-Carbamoyl-L-aspartate. Carbamoyl phosphate + L-Aspartate <=> Orthophosphate + N-Carbamoyl-L-aspartate (R01397, EC 2.1.3.2). Catalysed by carbamoyl-phosphate synthase / aspartate carbamoyltransferase / dihydroorotase: rudimentary.
(3) N-Carbamoyl-L-aspartate <=> (S)-Dihydroorotate. (S)-Dihydroorotate + H2O <=> N-Carbamoyl-L-aspartate (R01993, EC 3.5.2.3). Catalysed by carbamoyl-phosphate synthase / aspartate carbamoyltransferase / dihydroorotase: rudimentary.
(4) (S)-Dihydroorotate <=> Orotate. (S)-Dihydroorotate + Quinone <=> Orotate + Hydroquinone (R01868, EC 1.3.5.2). Catalysed by dihydroorotate dehydrogenase: Dhod (114357195).
(5) Orotate + 5-Phospho-alpha-D-ribose 1-diphosphate <=> Orotidine 5'-phosphate. Orotidine 5'-phosphate + Diphosphate <=> Orotate + 5-Phospho-alpha-D-ribose 1-diphosphate (R01870, EC 2.4.2.10). Catalysed by uridine monophosphate synthetase: 114354798, 114360266.
(6) Orotidine 5'-phosphate => UMP. Orotidine 5'-phosphate <=> UMP + CO2 (R00965, EC 4.1.1.23). Catalysed by uridine monophosphate synthetase: 114354798, 114360266.

## Further reactions
- UMP => Uridine. UMP + H2O <=> Uridine + Orthophosphate (R00963, EC 3.1.3.5). Catalysed by 5'-nucleotidase: Nt5b (114354664), 114361637.
- Uridine => UMP. ATP + Uridine <=> ADP + UMP (R00964, EC 2.7.1.48). Catalysed by uridine kinase: 114352421, 114358547.
- Uridine => UMP. UTP + Uridine <=> UDP + UMP (R00967). Catalysed by uridine kinase: 114352421, 114358547.
- Uridine => UMP. GTP + Uridine <=> GDP + UMP (R00968, EC 2.7.1.48). Catalysed by uridine kinase: 114352421, 114358547.
- Uridine => UMP. ITP + Uridine <=> IDP + UMP (R00970). Catalysed by uridine kinase: 114352421, 114358547.
- Uridine <=> Uracil. Uridine + Orthophosphate <=> Uracil + alpha-D-Ribose 1-phosphate (R01876, EC 2.4.2.3). Catalysed by uridine phosphorylase: 114350528, 114355473.
- Uridine => UMP. dGTP + Uridine <=> dGDP + UMP (R01880). Catalysed by uridine kinase: 114352421, 114358547.
- Uridine => UMP. dTTP + Uridine <=> dTDP + UMP (R02097). Catalysed by uridine kinase: 114352421, 114358547.
- Uridine => UMP. dCTP + Uridine <=> dCDP + UMP (R02327). Catalysed by uridine kinase: 114352421, 114358547.
- Uridine => UMP. dUTP + Uridine <=> dUDP + UMP (R02332). Catalysed by uridine kinase: 114352421, 114358547.
- UDP => UMP. UDP + H2O <=> UMP + Orthophosphate (R00155, EC 3.6.1.6). Catalysed by ectonucleoside triphosphate diphosphohydrolase 5/6: NTPase (114365331); soluble calcium-activated nucleotidase 1: 114365373.
- dUMP => dUDP. ATP + dUMP <=> ADP + dUDP (R02098, EC 2.7.4.9). Catalysed by dTMP kinase: 114360670.
- dUMP => Deoxyuridine. dUMP + H2O <=> Deoxyuridine + Orthophosphate (R02102, EC 3.1.3.5, 3.1.3.89). Catalysed by 5'-nucleotidase: Nt5b, 114361637; 5'-deoxynucleotidase: 114365754.
- Deoxyuridine => dUMP. ATP + Deoxyuridine <=> ADP + dUMP (R02099, EC 2.7.1.145). Catalysed by deoxynucleoside kinase: 114357187, 114361976.
- Deoxyuridine <=> Uracil. Deoxyuridine + Orthophosphate <=> Uracil + 2-Deoxy-D-ribose 1-phosphate (R02484, EC 2.4.2.3). Catalysed by uridine phosphorylase: 114350528, 114355473.
- dTMP => Thymidine. dTMP + H2O <=> Thymidine + Orthophosphate (R01569, EC 3.1.3.5, 3.1.3.89). Catalysed by 5'-nucleotidase: Nt5b, 114361637; 5'-deoxynucleotidase: 114365754.
- Thymidine => dTMP. ATP + Thymidine <=> ADP + dTMP (R01567, EC 2.7.1.145). Catalysed by deoxynucleoside kinase: 114357187, 114361976.
- Cytidine => CMP. ATP + Cytidine <=> ADP + CMP (R00513, EC 2.7.1.48). Catalysed by uridine kinase: 114352421, 114358547.
- CMP => Cytidine. CMP + H2O <=> Cytidine + Orthophosphate (R00511, EC 3.1.3.5, 3.1.3.91). Catalysed by 5'-nucleotidase: Nt5b, 114361637; 7-methylguanosine nucleotidase: 114353876, 114353892.
- Cytidine => CMP. UTP + Cytidine <=> UDP + CMP (R00516). Catalysed by uridine kinase: 114352421, 114358547.
- CMP <=> CDP. ATP + CMP <=> ADP + CDP (R00512, EC 2.7.4.14). Catalysed by UMP-CMP kinase: Dak1.
- dCMP => dUMP. dCMP + H2O <=> dUMP + Ammonia (R01663, EC 3.5.4.12). Catalysed by dCMP deaminase: 114359979.
- dCMP => Deoxycytidine. dCMP + H2O <=> Deoxycytidine + Orthophosphate (R01664, EC 3.1.3.5, 3.1.3.89). Catalysed by 5'-nucleotidase: Nt5b, 114361637; 5'-deoxynucleotidase: 114365754.
- Deoxycytidine => dCMP. ATP + Deoxycytidine <=> ADP + dCMP (R01666, EC 2.7.1.145). Catalysed by deoxynucleoside kinase: 114357187, 114361976.
- dCMP <=> dCDP. ATP + dCMP <=> ADP + dCDP (R01665, EC 2.7.4.14). Catalysed by UMP-CMP kinase: Dak1.
- 2'-Deoxy-5-hydroxymethylcytidine-5'-diphosphate => 2'-Deoxy-5-hydroxymethylcytidine-5'-triphosphate. 2'-Deoxy-5-hydroxymethylcytidine-5'-diphosphate + ATP <=> 2'-Deoxy-5-hydroxymethylcytidine-5'-triphosphate + ADP (R00139, EC 2.7.4.6). Catalysed by nucleoside-diphosphate kinase: awd, nmdyn-D7, 114365775, 114365858.
- Deoxycytidine => Deoxyuridine. Deoxycytidine + H2O <=> Deoxyuridine + Ammonia (R02485, EC 3.5.4.5). Catalysed by cytidine deaminase: 114353752.
- Cytidine => CMP. GTP + Cytidine <=> GDP + CMP (R00517, EC 2.7.1.48). Catalysed by uridine kinase: 114352421, 114358547.
- Cytidine => CMP. dATP + Cytidine <=> dADP + CMP (R01548). Catalysed by uridine kinase: 114352421, 114358547.
- Cytidine => Uridine. Cytidine + H2O <=> Uridine + Ammonia (R01878, EC 3.5.4.5). Catalysed by cytidine deaminase: 114353752.
- Cytidine => CMP. dGTP + Cytidine <=> dGDP + CMP (R02091). Catalysed by uridine kinase: 114352421, 114358547.
- Cytidine => CMP. dCTP + Cytidine <=> dCDP + CMP (R02371). Catalysed by uridine kinase: 114352421, 114358547.
- Cytidine => CMP. dUTP + Cytidine <=> dUDP + CMP (R02372). Catalysed by uridine kinase: 114352421, 114358547.
- P1,P4-Bis(5'-uridyl) tetraphosphate => UTP. P1,P4-Bis(5'-uridyl) tetraphosphate + H2O <=> UTP + UMP (R00969, EC 3.6.1.17). Catalysed by bis(5'-nucleosidyl)-tetraphosphatase: Apf (114357504).

## Compounds on the reference map, across all species
UDP; DNA; RNA; CMP; CTP; L-Glutamine; UTP; Urea; beta-Alanine; UMP; Uracil; CDP; 5-Phospho-alpha-D-ribose 1-diphosphate; Carbamoyl phosphate; Thymine; Thymidine; 3-Oxopropanoate; dCMP; Orotate; Uridine; (S)-Dihydroorotate; dTDP; dTMP; dUMP; Cytosine; Malonate; 5,6-Dihydrouracil; N-Carbamoyl-L-aspartate; dCTP; dTTP; dUTP; Cytidine; Deoxyuridine; 2-Deoxy-D-ribose 1-phosphate; dCDP; Barbiturate; Deoxycytidine; 3',5'-Cyclic CMP; 3-Hydroxypropanoate; Orotidine 5'-phosphate; Pseudouridine 5'-phosphate; (R)-3-Amino-2-methylpropanoate; dUDP; 3'-UMP; Carbamate; Pseudouridine; Methylmalonate; 2',3'-Cyclic CMP; 2',3'-Cyclic UMP; 5-Methylcytosine; 3-Ureidopropionate; 5-Hydroxymethyldeoxycytidylate; 5-Methylbarbiturate; 3'-CMP; P1,P4-Bis(5'-uridyl) tetraphosphate; 2'-Deoxy-5-hydroxymethylcytidine-5'-diphosphate; 2'-Deoxy-5-hydroxymethylcytidine-5'-triphosphate; 3-Oxo-3-ureidopropanoate; (Z)-3-Ureidoacrylate peracid; (Z)-3-Peroxyaminoacrylate; Aminoacrylate; Ureidoacrylate; 3-Oxo-3-ureidoisobutyrate; (R)-5,6-Dihydrothymine; (R)-3-Ureidoisobutyrate; 3',5'-Cyclic UMP

## Modules complete in this genome
- Pyrimidine degradation, uracil => beta-alanine, thymine => 3-aminoisobutanoate (M00046)
- Pyrimidine ribonucleotide biosynthesis, UMP => UDP/UTP,CDP/CTP (M00052)
- Deoxyribonucleotide biosynthesis, ADP/GDP/CDP/UDP => dATP/dGTP/dCTP/dUTP (M00053)
- Pyrimidine deoxyribonucleotide biosynthesis, UDP => dTTP (M00938)

## Related pathways
- Pentose phosphate pathway; Arginine biosynthesis; Alanine, aspartate and glutamate metabolism; Valine, leucine and isoleucine degradation; beta-Alanine metabolism
